A KEGG organism pathway
Organism: Corynebacterium suedekumii (Prokaryotes > Bacteria > Actinomycetota > Corynebacterium)
Genes are placed on KEGG's reference pathway by orthology. The organism may not use every step.
Only part of this genome's gene assignments is listed here.

## Reactions
L-Alanine => L-Alanyl-tRNA. ATP + L-Alanine + tRNA(Ala) <=> AMP + Diphosphate + L-Alanyl-tRNA (R03038, EC 6.1.1.7). Catalysed by alanyl-tRNA synthetase: alaS (QP029_11565).
L-Arginine => L-Arginyl-tRNA(Arg). ATP + L-Arginine + tRNA(Arg) <=> AMP + Diphosphate + L-Arginyl-tRNA(Arg) (R03646, EC 6.1.1.19). Catalysed by arginyl-tRNA synthetase: argS (QP029_09555).
L-Asparaginyl-tRNA(Asn) => L-Aspartyl-tRNA(Asn). L-Asparaginyl-tRNA(Asn) + L-Glutamate + Orthophosphate + ADP <=> L-Aspartyl-tRNA(Asn) + L-Glutamine + ATP + H2O (R04212, EC 6.3.5.6). Catalysed by aspartyl-tRNA(Asn)/glutamyl-tRNA(Gln) amidotransferase subunit A: gatA (QP029_09930); aspartyl-tRNA(Asn)/glutamyl-tRNA(Gln) amidotransferase subunit B: gatB (QP029_09975); aspartyl-tRNA(Asn)/glutamyl-tRNA(Gln) amidotransferase subunit C: gatC (QP029_09925).
L-Cysteine => L-Cysteinyl-tRNA(Cys). ATP + L-Cysteine + tRNA(Cys) <=> AMP + Diphosphate + L-Cysteinyl-tRNA(Cys) (R03650, EC 6.1.1.16). Catalysed by cysteinyl-tRNA synthetase: cysS (QP029_01900).
Glutaminyl-tRNA => L-Glutamyl-tRNA(Gln). Glutaminyl-tRNA + L-Glutamate + Orthophosphate + ADP <=> L-Glutamyl-tRNA(Gln) + L-Glutamine + ATP + H2O (R03905, EC 6.3.5.7). Catalysed by aspartyl-tRNA(Asn)/glutamyl-tRNA(Gln) amidotransferase subunit A: gatA; aspartyl-tRNA(Asn)/glutamyl-tRNA(Gln) amidotransferase subunit B: gatB; aspartyl-tRNA(Asn)/glutamyl-tRNA(Gln) amidotransferase subunit C: gatC.
L-Histidine => L-Histidyl-tRNA(His). ATP + L-Histidine + tRNA(His) <=> AMP + Diphosphate + L-Histidyl-tRNA(His) (R03655, EC 6.1.1.21). Catalysed by histidyl-tRNA synthetase: hisS (QP029_11645).
L-Isoleucine => L-Isoleucyl-tRNA(Ile). ATP + L-Isoleucine + tRNA(Ile) <=> AMP + Diphosphate + L-Isoleucyl-tRNA(Ile) (R03656, EC 6.1.1.5). Catalysed by isoleucyl-tRNA synthetase: ileS (QP029_13035).
L-Leucine => L-Leucyl-tRNA. ATP + L-Leucine + tRNA(Leu) <=> AMP + Diphosphate + L-Leucyl-tRNA (R03657, EC 6.1.1.4). Catalysed by leucyl-tRNA synthetase: leuS (QP029_03700).
L-Lysine => L-Lysyl-tRNA. ATP + L-Lysine + tRNA(Lys) <=> AMP + Diphosphate + L-Lysyl-tRNA (R03658, EC 6.1.1.6). Catalysed by lysyl-tRNA synthetase, class II: lysS (QP029_02160).
L-Methionine => L-Methionyl-tRNA. ATP + L-Methionine + tRNA(Met) <=> AMP + Diphosphate + L-Methionyl-tRNA (R03659, EC 6.1.1.10). Catalysed by methionyl-tRNA synthetase: metG (QP029_07980).
L-Methionyl-tRNA + 10-Formyltetrahydrofolate <=> Tetrahydrofolate + N-Formylmethionyl-tRNA (R03940, EC 2.1.2.9). Catalysed by methionyl-tRNA formyltransferase: fmt (QP029_11415).
L-Phenylalanine => L-Phenylalanyl-tRNA(Phe). ATP + L-Phenylalanine + tRNA(Phe) <=> AMP + Diphosphate + L-Phenylalanyl-tRNA(Phe) (R03660, EC 6.1.1.20). Catalysed by phenylalanyl-tRNA synthetase alpha chain: pheS (QP029_10465); phenylalanyl-tRNA synthetase beta chain: pheT (QP029_10470).
L-Proline => L-Prolyl-tRNA(Pro). ATP + L-Proline + tRNA(Pro) <=> AMP + Diphosphate + L-Prolyl-tRNA(Pro) (R03661, EC 6.1.1.15). Catalysed by prolyl-tRNA synthetase: QP029_12390.
L-Serine => L-Seryl-tRNA(Ser). ATP + L-Serine + tRNA(Ser) <=> AMP + Diphosphate + L-Seryl-tRNA(Ser) (R03662, EC 6.1.1.11). Catalysed by seryl-tRNA synthetase: serS (QP029_03290).
L-Threonine => L-Threonyl-tRNA(Thr). ATP + L-Threonine + tRNA(Thr) <=> AMP + Diphosphate + L-Threonyl-tRNA(Thr) (R03663, EC 6.1.1.3). Catalysed by threonyl-tRNA synthetase: thrS (QP029_11775).
L-Tryptophan => L-Tryptophanyl-tRNA(Trp). ATP + L-Tryptophan + tRNA(Trp) <=> AMP + Diphosphate + L-Tryptophanyl-tRNA(Trp) (R03664, EC 6.1.1.2). Catalysed by tryptophanyl-tRNA synthetase: trpS (QP029_06575).
L-Aspartate => L-Aspartyl-tRNA(Asp). tRNA(Asp) + L-Aspartate + ATP <=> L-Aspartyl-tRNA(Asp) + Diphosphate + AMP (R05577, EC 6.1.1.12). Catalysed by aspartyl-tRNA synthetase: aspS (QP029_11580).
L-Glutamate => L-Glutamyl-tRNA(Glu). tRNA(Glu) + L-Glutamate + ATP <=> L-Glutamyl-tRNA(Glu) + Diphosphate + AMP (R05578, EC 6.1.1.17). Catalysed by glutamyl-tRNA synthetase: gluQRS (QP029_04850), gltX (QP029_10170).
L-Serine => L-Seryl-tRNA(Sec). ATP + L-Serine + tRNA(Sec) <=> AMP + Diphosphate + L-Seryl-tRNA(Sec) (R08218, EC 6.1.1.11). Catalysed by seryl-tRNA synthetase: serS.

This pathway is Aminoacyl-tRNA biosynthesis - Corynebacterium suedekumii.
KEGG pathway csue00970
Class: Genetic Information Processing > Translation
